Pathway: beta-Lactam resistance - Nocardioides renjunii
KEGG pathway nrn01501
Organism: Nocardioides renjunii (Prokaryotes > Bacteria > Actinomycetota > Nocardioides)
The steps and any description are KEGG's general ones. This genome's genes are matched to them by orthology.
Only part of this genome's gene assignments is listed here.
Class: Human Diseases > Drug resistance: antimicrobial

## Interactions and regulation (reference wiring, genes placed by orthology)
beta-Lactam antibiotics inhibits mrdA.

## Genes
mrdA (SHK17_14845): penicillin-binding protein 2 [K05515; EC 3.4.16.4]
